Pathway: Aminobenzoate degradation - Cellulosimicrobium cellulans
KEGG pathway cceu00627
Organism: Cellulosimicrobium cellulans (Prokaryotes > Bacteria > Actinomycetota > Cellulosimicrobium)
Projected from a reference pathway through KEGG orthologs, so not all of it need apply to this organism.
Class: Metabolism > Xenobiotics biodegradation and metabolism

Reactions
- Benzoyl phosphate => Benzoate. Benzoyl phosphate + H2O <=> Benzoate + Orthophosphate (R01421, EC 3.6.1.7). Catalysed by acylphosphatase: CBR64_14500.
- Benzamide => Benzoate. Benzamide + H2O <=> Benzoate + Ammonia (R05590, EC 3.5.1.4). Catalysed by amidase: CBR64_14840, CBR64_18975.
